Organism: Thermococcus siculi. Proteins placed by automatic annotation (unreviewed entries).

Sub-pathway: thiamine diphosphate from thiamine phosphate
Step 1 of 1: thiamine-phosphate kinase (EC 2.7.4.16). Genes: thiL (A3L11_06745, A0A2Z2MQK9)
  thiamine phosphate + ATP = thiamine diphosphate + ADP [RHEA:15913]

Not placed at a step:
Member: tRNA uracil 4-sulfurtransferase (EC 2.8.1.4). Genes: thiI (A3L11_10275, A0A2Z2MPN3)
  [ThiI sulfur-carrier protein]-S-sulfanyl-L-cysteine + a uridine in tRNA + 2 reduced [2Fe-2S]-[ferredoxin] + ATP + H(+) = [ThiI sulfur-carrier protein]-L-cysteine + a 4-thiouridine in tRNA + 2 oxidized [2Fe-2S]-[ferredoxin] + AMP + diphosphate [RHEA:24176]
  [ThiS sulfur-carrier protein]-C-terminal Gly-Gly-AMP + S-sulfanyl-L-cysteinyl-[cysteine desulfurase] + AH2 = [ThiS sulfur-carrier protein]-C-terminal-Gly-aminoethanethioate + L-cysteinyl-[cysteine desulfurase] + A + AMP + 2 H(+) [RHEA:43340]

Pathway: thiamine diphosphate biosynthesis (cofactor biosynthesis) in Thermococcus siculi.
